Organism: Mus musculus (translated from human by orthology)

Regulation collected from pathway and interaction resources:
- Phosphorylation at Ser794 by Ttk [HPRD, KEA, PhosphoSite, RLIMS-P, phosphoELM; PMID 18545697, 18680479, 27633003]; Mapk3 [HPRD, PhosphoSite, phosphoELM]; Mapk1 [HPRD, PhosphoSite, phosphoELM]

Target: NP+001103735
Identifier: NP_001103735